Biotin biosynthesis in Asaia bogorensis NBRC 16594

Genome GCF_001547995.1 (Alphaproteobacteria); 7 of 8 orthologous groups present.

- UbiE, Ubiquinone/menaquinone biosynthesis C-methylase UbiE/MenG (COG2226): Asbog_RS00825 (WP_062163744.1, 248 aa), Asbog_RS04565 (WP_031240308.1, 294 aa), Asbog_RS05945 (WP_062164429.1, 261 aa), Asbog_RS06335 (WP_023977328.1, 199 aa), Asbog_RS09005 (WP_062164869.1, 240 aa), Asbog_RS10550 (WP_062165105.1, 265 aa), Asbog_RS12195 (WP_062165336.1, 215 aa)
- CypX, Cytochrome P450 (COG2124; EC 1.14.14.46): Asbog_RS09100 (WP_062164890.1, 494 aa)
- BioF, 7-keto-8-aminopelargonate synthetase (COG0156; EC 2.3.1.47): Asbog_RS01155 (WP_062163781.1, 394 aa), Asbog_RS04660 (WP_062165711.1, 397 aa), Asbog_RS10625 (WP_062165115.1, 406 aa)
- BioA, Adenosylmethionine-8-amino-7-oxononanoate aminotransferase (COG0161; EC 2.6.1.62): Asbog_RS01190 (WP_062163785.1, 424 aa), Asbog_RS08560 (WP_062164809.1, 439 aa)
- BioD, Dethiobiotin synthetase (COG0132; EC 6.3.3.3): Asbog_RS01145 (WP_062163779.1, 464 aa)
- BioB, Biotin synthase (COG0502; EC 2.8.1.6): Asbog_RS04535 (WP_083510944.1, 345 aa)
- BirA2, Biotin-protein ligase (COG0340; EC 6.3.4.15): Asbog_RS05465 (WP_062164362.1, 246 aa)
Not found in this genome: BioW (COG1424)
